Histidine metabolism in Oscillibacter sp. CAG:241 & CIM:MAG 164 1 (metagenomic species pangenome msp_0352)
Subsystem of Gut microbiome atlas model msp_0352, a genome-scale metabolic model of Oscillibacter sp. CAG:241 & CIM:MAG 164 1 (metagenomic species pangenome msp_0352). It holds 9 reactions.
The model file names no subsystems; reactions are grouped by the subsystem or pathway that their identifiers have in BiGG, VMH, KEGG or MetaCyc, so a group may be only a fragment of its pathway.

- ATP + beta-Alanine + L-Histidine -> PPi + AMP + Carnosine in the cytosol. L-Histidine:beta-alanine ligase (AMP-forming) (EC 6.3.2.11), no gene assigned.
- L-Histidine <-> NH3 + Urocanate in the cytosol. L-Histidine ammonia-lyase (EC 4.3.1.3), no gene assigned.
- H2O + 4-Imidazolone-5-propanoate -> N-Formimino-L-glutamate in the cytosol. 4-imidazolone-5-propanoate amidohydrolase (EC 3.5.2.7), no gene assigned.
- L-Glutamate + 5-Formiminotetrahydrofolate <-> Tetrahydrofolate + N-Formimino-L-glutamate in the cytosol. 5-Formiminotetrahydrofolate:L-glutamate N-formiminotransferase (EC 2.1.2.5), no gene assigned.
- 4-Imidazolone-5-propanoate -> H2O + Urocanate in the cytosol. 4,5-Dihydro-4-oxo-5-imidazolepropanoate hydro-lyase (EC 4.2.1.49), no gene assigned.
- H2O + L-histidinol-phosphate -> Phosphate + H+ + L-Histidinol in the cytosol. L-Histidinol-phosphate phosphohydrolase (EC 3.1.3.15), no gene assigned.
- 2-Oxoglutarate + L-histidinol-phosphate <-> L-Glutamate + imidazole acetol-phosphate in the cytosol. 5-Amino-2-oxopentanoate:2-oxoglutarate aminotransferase (EC 2.6.1.9), no gene assigned.
- ATP + beta-Alanine + 1-Methylhistidine -> PPi + AMP + Anserine in the cytosol. N(pai)-Methyl-L-histidine:beta-alanine ligase (AMP-forming) (EC 3.4.13.20, 6.3.2.11), no gene assigned.
- H2O + NAD + Imidazole acetaldehyde -> NADH + 2 H+ + 4-Imidazoleacetate in the cytosol. Imidazole acetaldehyde:NAD+ oxidoreductase (EC 1.2.1.3), no gene assigned.